Arginine biosynthesis - Azospirillum argentinense
KEGG pathway aare00220
Organism: Azospirillum argentinense (Prokaryotes > Bacteria > Alphaproteobacteria > Azospirillum)
The steps and any description are KEGG's general ones. This genome's genes are matched to them by orthology.
Class: Metabolism > Amino acid metabolism

Ornithine biosynthesis, glutamate => ornithine (module M00028, complete in this genome):
1) L-Glutamate => N-Acetyl-L-glutamate. Acetyl-CoA + L-Glutamate <=> CoA + N-Acetyl-L-glutamate (R00259, EC 2.3.1.1). Catalysed by glutamate N-acetyltransferase / amino-acid N-acetyltransferase: argJ (D3093_08265).
2) N-Acetyl-L-glutamate => N-Acetyl-L-glutamate 5-phosphate. ATP + N-Acetyl-L-glutamate <=> ADP + N-Acetyl-L-glutamate 5-phosphate (R02649, EC 2.7.2.8). Catalysed by acetylglutamate kinase: argB (D3093_07815).
3) N-Acetyl-L-glutamate 5-phosphate => N-Acetyl-L-glutamate 5-semialdehyde. N-Acetyl-L-glutamate 5-semialdehyde + Orthophosphate + NADP+ <=> N-Acetyl-L-glutamate 5-phosphate + NADPH + H+ (R03443, EC 1.2.1.38). Catalysed by N-acetyl-gamma-glutamyl-phosphate reductase: D3093_01710.
4) N-Acetyl-L-glutamate 5-semialdehyde => N-Acetylornithine. N-Acetylornithine + 2-Oxoglutarate <=> N-Acetyl-L-glutamate 5-semialdehyde + L-Glutamate (R02283, EC 2.6.1.11). Catalysed by acetylornithine/N-succinyldiaminopimelate aminotransferase: D3093_20310.
5) N-Acetylornithine => L-Ornithine. N-Acetylornithine + H2O <=> Acetate + L-Ornithine (R00669, EC 3.5.1.16). Catalysed by acetylornithine deacetylase: argE (D3093_12785), D3093_22835, argE (D3093_25985), argE (D3093_27560). Alternatively: N-Acetylornithine + L-Glutamate <=> L-Ornithine + N-Acetyl-L-glutamate (R02282, EC 2.3.1.35). Catalysed by glutamate N-acetyltransferase / amino-acid N-acetyltransferase: argJ.

Arginine biosynthesis, ornithine => arginine (module M00844, complete in this genome):
1) Carbamoyl phosphate + L-Ornithine => L-Citrulline. Carbamoyl phosphate + L-Ornithine <=> Orthophosphate + L-Citrulline (R01398, EC 2.1.3.3). Catalysed by ornithine carbamoyltransferase: argF (D3093_20305).
2) L-Citrulline + L-Aspartate => N-(L-Arginino)succinate. ATP + L-Citrulline + L-Aspartate <=> AMP + Diphosphate + N-(L-Arginino)succinate (R01954, EC 6.3.4.5). Catalysed by argininosuccinate synthase: D3093_08905.
3) N-(L-Arginino)succinate => L-Arginine + Fumarate. N-(L-Arginino)succinate <=> Fumarate + L-Arginine (R01086, EC 4.3.2.1). Catalysed by argininosuccinate lyase: argH (D3093_22350).

Ornithine-ammonia cycle (module M00978, partly present):
1) Ammonia => L-Glutamine. ATP + L-Glutamate + Ammonia <=> ADP + Orthophosphate + L-Glutamine (R00253, EC 6.3.1.2). Catalysed by glutamine synthetase: glnA (D3093_01015), D3093_02430.
2) L-Glutamine => Carbamoyl phosphate. 2 ATP + L-Glutamine + HCO3- + H2O <=> 2 ADP + Orthophosphate + L-Glutamate + Carbamoyl phosphate (R00575, EC 6.3.5.5). Catalysed by carbamoyl-phosphate synthase large subunit: D3093_12285; carbamoyl-phosphate synthase small subunit: D3093_05045.
3) Carbamoyl phosphate => L-Citrulline. Reaction R01398 (argF), as in step 1 of module M00844.
4) L-Citrulline => N-(L-Arginino)succinate. Reaction R01954 (D3093_08905), as in step 2 of module M00844.
5) N-(L-Arginino)succinate => L-Arginine. Reaction R01086 (argH), as in step 3 of module M00844.
6) L-Arginine => CO2 + Ammonia. Reaction R13308. No gene is listed for this step.

Further reactions:
N-Acetyl-L-citrulline => L-Citrulline. N-Acetyl-L-citrulline + H2O <=> Acetate + L-Citrulline (R09107, EC 3.5.1.16). Catalysed by acetylornithine deacetylase: argE, D3093_22835.
L-Arginine => L-Ornithine + Urea. L-Arginine + H2O <=> L-Ornithine + Urea (R00551, EC 3.5.3.1). Catalysed by arginase: rocF (D3093_21975).
L-Glutamate <=> Ammonia. L-Glutamate + NAD+ + H2O <=> 2-Oxoglutarate + Ammonia + NADH + H+ (R00243, EC 1.4.1.2). Catalysed by glutamate dehydrogenase: D3093_11045.
L-Glutamate <=> Ammonia. L-Glutamate + NADP+ + H2O <=> 2-Oxoglutarate + Ammonia + NADPH + H+ (R00248, EC 1.4.1.4). Catalysed by glutamate dehydrogenase (NADP+): D3093_25480.
L-Glutamine => Ammonia. L-Glutamine + H2O <=> L-Glutamate + Ammonia (R00256, EC 3.5.1.2, 6.3.5.5). Catalysed by carbamoyl-phosphate synthase large subunit: D3093_12285; carbamoyl-phosphate synthase small subunit: D3093_05045; phosphoribosylformylglycinamidine synthase subunit PurQ / glutaminase: purQ (D3093_12490).
Urea => Ammonia + HCO3-. Urea + 2 H2O <=> HCO3- + 2 Ammonia (R13420, EC 3.5.1.5). Catalysed by urease subunit alpha: ureC (D3093_02020); urease subunit beta: D3093_02015; urease subunit gamma: D3093_02010.
2-Oxoglutarate => L-Glutamate. L-Aspartate + 2-Oxoglutarate <=> Oxaloacetate + L-Glutamate (R00355, EC 2.6.1.1). Catalysed by aspartate aminotransferase: D3093_12210.

Modules complete in this genome:
Ornithine biosynthesis, glutamate => ornithine (M00028)
Arginine biosynthesis, ornithine => arginine (M00844)
